crocetin esters biosynthesis

Organism: Solanum lycopersicum
Source: TomatoCyc table of 20230103 (computationally predicted pathway/genome database)

Identifier: PWY-5398
Synonyms: crocin biosynthesis
Pathway class: Apocarotenoid Biosynthesis
Linked pathways: crocetin -> crocetin biosynthesis
Expected taxonomic range: Rubiaceae; Iridaceae
Expected taxonomic range: Rubiaceae; Iridaceae
References: PMID 15605174, 16448211

Summary (from the reference record of this pathway):
General Information: Saffron is characterized by its color, bitter taste and fragrance. All three attributes of this extremely expensive spice are due in large part to products of the degradation of the carotenoid zeaxanthin. The color is mainly due to a number of carotenoid glycosides derived from crocetin (this pathway). In contrast, picrocrocin is largely responsible for the bitter taste of this spice, whereas safranal is at the main constituent of its aroma (see crocetin biosynthesis). Crocetin is an insoluble aglycone compound, which, through sequential glucosylation, is converted to the soluble crocin. It is this carotenoid dye that gives food a rich golden-yellow hue. Crocetin can be converted by saffron cell suspension cultures into several glycosyl esters, which, in addition to those shown on the pathway diagram, include esters of the rare trisaccharide neapolitanose (O-β-D-glucopyranosyl-(1->2)-O-[β-D-glucopyranosyl-(1->6)]-β-D-glucose) in the compounds crocetin dineapolitanose ester, crocetin neapolitanose gentiobiosyl ester and crocetin neapolitanose glucosyl ester. Finally, although this pathway only present the most common all-trans compounds, cis isomers have also been identified [PMID 16448211]. In vivo, crocin is the most abundant pigment found in the stigma of saffron and the fruit of Gardenia jasmonoides [PMID 16448211]. Enzymes of the pathway: Several enzymes have been identified that catalyze the glucosylation of crocetin. The only one, however, that has been cloned is the Crocus sativus crocetin glucosyltransferase [PMID 15605174]. This enzyme was shown to catalyze the glucosylation of crocetin. Although the exact nature of the products formed by this enzyme remain to be unequivocally confirmed, the enzyme was shown to catalyze specifically the glucosylation of crocetin, crocetin monoglucosyl ester and crocetin monogentiobiosyl ester [PMID 15605174]. It is currently believed that more than one glucosyltransferase catalyze the glucosylation of crocetin.

Reaction steps:
1. UDP-α-D-glucose + crocetin => crocetin monoglucosyl ester + UDP (EC 2.4.1.271; RXN-8471)
   enzyme: crocetin glucosyltransferase, encoded by Solyc01g049765.2, Solyc01g066090.3, Solyc01g066100.3, Solyc01g066115.1, Solyc01g160320.1, Solyc05g021070.3, Solyc05g160520.1, Solyc07g008230.1, Solyc07g041623.2, Solyc09g092480.1, Solyc09g092500.1, Solyc12g098580.1, Solyc12g098590.3
2. UDP-α-D-glucose + crocetin monoglucosyl ester => crocetin diglucosyl ester + UDP (EC 2.4.1.271; RXN-8473)
   enzyme: β-D-glucosyl crocetin glucosyltransferase, encoded by Solyc01g049765.2, Solyc01g066090.3, Solyc01g066100.3, Solyc01g066115.1, Solyc01g160320.1, Solyc05g021070.3, Solyc05g160520.1, Solyc07g008230.1, Solyc07g041623.2, Solyc09g092480.1, Solyc09g092500.1, Solyc12g098580.1, Solyc12g098590.3
3. UDP-α-D-glucose + crocetin diglucosyl ester => H+ + crocetin gentiobiosylglucosyl ester + UDP (EC 2.4.1.330; RXN-8474)
   enzyme: bis(β-D-glucosyl) crocetin 6'-glucosyltransferase, encoded by Solyc01g095760.3, Solyc02g065670.3, Solyc03g071850.1, Solyc05g005930.3, Solyc05g055343.2, Solyc07g043500.1, Solyc11g007380.1, Solyc11g007390.1, Solyc11g007440.1, Solyc11g007450.3, Solyc11g007460.1, Solyc11g007470.1, Solyc11g007480.1
4. UDP-α-D-glucose + crocetin monoglucosyl ester => H+ + crocetin monogentiobiosyl ester + UDP (EC 2.4.1.330; RXN-8472)
   enzyme: β-D-glucosyl crocetin 6'- glucosyltransferase, encoded by Solyc01g095760.3, Solyc02g065670.3, Solyc03g071850.1, Solyc05g005930.3, Solyc05g055343.2, Solyc07g043500.1, Solyc11g007380.1, Solyc11g007390.1, Solyc11g007440.1, Solyc11g007450.3, Solyc11g007460.1, Solyc11g007470.1, Solyc11g007480.1
   follows step 1
5. UDP-α-D-glucose + crocetin monogentiobiosyl ester => crocetin gentiobiosylglucosyl ester + UDP (EC 2.4.1.271; RXN-8475)
   enzyme: gentiobiosyl crocetin glucosyltransferase, encoded by Solyc01g049765.2, Solyc01g066090.3, Solyc01g066100.3, Solyc01g066115.1, Solyc01g160320.1, Solyc05g021070.3, Solyc05g160520.1, Solyc07g008230.1, Solyc07g041623.2, Solyc09g092480.1, Solyc09g092500.1, Solyc12g098580.1, Solyc12g098590.3
6. UDP-α-D-glucose + crocetin gentiobiosylglucosyl ester => crocin + UDP + H+ (EC 2.4.1.330; RXN-8476)
   enzyme: β-D-gentiobiosyl β-D-glucosyl crocetin 6'-glucosyltransferase, encoded by Solyc01g095760.3, Solyc02g065670.3, Solyc03g071850.1, Solyc05g005930.3, Solyc05g055343.2, Solyc07g043500.1, Solyc11g007380.1, Solyc11g007390.1, Solyc11g007440.1, Solyc11g007450.3, Solyc11g007460.1, Solyc11g007470.1, Solyc11g007480.1
   follows step 3

Genes (26): Solyc01g049765, Solyc01g066090, Solyc01g066100, Solyc01g066115, Solyc01g160320, Solyc05g021070, Solyc05g160520, Solyc07g008230, Solyc07g041623, Solyc09g092480, UGT75C1, Solyc12g098580, Solyc12g098590, Solyc01g095760, Solyc02g065670, Solyc03g071850, Solyc05g005930, Solyc05g055343, GAME18, Solyc11g007380, Solyc11g007390, Solyc11g007440, Solyc11g007450, Solyc11g007460, Solyc11g007470, Solyc11g007480
